A KEGG organism pathway
Organism: Streptomyces albidoflavus (Prokaryotes > Bacteria > Actinomycetota > Streptomyces)
The steps and any description are KEGG's general ones. This genome's genes are matched to them by orthology.

## Reactions
UDP-glucose <=> UDP-glucuronate. UDP-glucose + H2O + 2 NAD+ <=> UDP-glucuronate + 2 NADH + 2 H+ (R00286, EC 1.1.1.22). Catalysed by UDPglucose 6-dehydrogenase: XNR_1952.
D-Xylulose <=> D-Xylulose 5-phosphate. ATP + D-Xylulose <=> ADP + D-Xylulose 5-phosphate (R01639, EC 2.7.1.17). Catalysed by xylulokinase: XNR_0196, XNR_4472.
D-Glucose 1-phosphate => UDP-glucose. UTP + D-Glucose 1-phosphate <=> Diphosphate + UDP-glucose (R00289, EC 2.7.7.9). Catalysed by UTP--glucose-1-phosphate uridylyltransferase: XNR_2129.
D-Mannonate <=> 2-Dehydro-3-deoxy-D-gluconate. D-Mannonate <=> 2-Dehydro-3-deoxy-D-gluconate + H2O (R05606, EC 4.2.1.8). Catalysed by mannonate dehydratase: XNR_5718.
D-Xylose <=> D-Xylulose (R01432, EC 5.3.1.5). Catalysed by xylose isomerase: XNR_0195.
D-Ribulose 5-phosphate <=> D-Xylulose 5-phosphate (R01529, EC 5.1.3.1). Catalysed by ribulose-phosphate 3-epimerase: XNR_5386.
D-Ribulose <=> D-Ribulose 5-phosphate. ATP + D-Ribulose <=> ADP + D-Ribulose 5-phosphate (R01526, EC 2.7.1.16). Catalysed by L-ribulokinase: XNR_3313.
D-Ribulose 1-phosphate <=> Glycerone phosphate + Glycolaldehyde (R12696, EC 4.1.2.17). Catalysed by L-fuculose-phosphate aldolase: XNR_0580, XNR_4976.
L-Arabinose <=> L-Ribulose (R01761, EC 5.3.1.4). Catalysed by L-arabinose isomerase: XNR_3312.
L-Ribulose <=> L-Ribulose 5-phosphate. ATP + L-Ribulose <=> ADP + L-Ribulose 5-phosphate (R02439, EC 2.7.1.16). Catalysed by L-ribulokinase: XNR_3313.
L-Ribulose 5-phosphate <=> D-Xylulose 5-phosphate (R05850, EC 5.1.3.4). Catalysed by L-ribulose-5-phosphate 4-epimerase: XNR_3311.

This pathway is Pentose and glucuronate interconversions - Streptomyces albidoflavus.
KEGG pathway salb00040
Class: Metabolism > Carbohydrate metabolism
